# Sopen01g044750 targets

Organism: Solanum pennellii
Source: PlantRegMap
Method: promoter scan with the factor's binding motif, no further support

Genes with the motif in their promoter (1259):
Sopen00g001160, Sopen00g001440, Sopen00g001530, Sopen00g001720, Sopen00g001970, Sopen00g002640, Sopen00g002700, Sopen00g002780, Sopen00g003070, Sopen00g003110, Sopen00g003340, Sopen00g003610, Sopen00g005050, Sopen00g005340, Sopen00g005530, Sopen00g005980, Sopen00g006130, Sopen00g006240, Sopen00g006250, Sopen00g006680, Sopen00g007730, Sopen00g007990, Sopen00g008050, Sopen00g008490, Sopen00g009360,
Sopen00g009710, Sopen00g010160, Sopen00g010650, Sopen00g011390, Sopen00g011510, Sopen00g012430, Sopen00g012920, Sopen00g013110, Sopen00g013260, Sopen00g014090, Sopen00g014400, Sopen00g014420, Sopen00g014430, Sopen01g002330, Sopen01g002670, Sopen01g003480, Sopen01g004330, Sopen01g004410, Sopen01g004960, Sopen01g005050, Sopen01g005130, Sopen01g005180, Sopen01g005420, Sopen01g005520, Sopen01g005640,
Sopen01g006090, Sopen01g006320, Sopen01g006350, Sopen01g006400, Sopen01g006580, Sopen01g006670, Sopen01g007160, Sopen01g007680, Sopen01g007720, Sopen01g007900, Sopen01g007990, Sopen01g008210, Sopen01g008950, Sopen01g009390, Sopen01g010150, Sopen01g010160, Sopen01g010230, Sopen01g010320, Sopen01g010730, Sopen01g010870, Sopen01g010890, Sopen01g011070, Sopen01g011500, Sopen01g011700, Sopen01g011850,
Sopen01g012670, Sopen01g013710, Sopen01g015470, Sopen01g015590, Sopen01g015670, Sopen01g016840, Sopen01g016860, Sopen01g017580, Sopen01g017640, Sopen01g017670, Sopen01g018380, Sopen01g018560, Sopen01g018960, Sopen01g020780, Sopen01g021070, Sopen01g021180, Sopen01g021520, Sopen01g021650, Sopen01g021690, Sopen01g021770, Sopen01g022390, Sopen01g022530, Sopen01g022550, Sopen01g022760, Sopen01g022850,
Sopen01g023080, Sopen01g023890, Sopen01g024510, Sopen01g024620, Sopen01g024840, Sopen01g025150, Sopen01g025310, Sopen01g025330, Sopen01g025410, Sopen01g025740, Sopen01g025910, Sopen01g026270, Sopen01g026790, Sopen01g027430, Sopen01g027590, Sopen01g028860, Sopen01g029070, Sopen01g029130, Sopen01g029430, Sopen01g029710, Sopen01g030620, Sopen01g030630, Sopen01g030780, Sopen01g030790, Sopen01g030960,
Sopen01g031100, Sopen01g031630, Sopen01g031670, Sopen01g031700, Sopen01g031770, Sopen01g031940, Sopen01g032240, Sopen01g032300, Sopen01g032410, Sopen01g032420, Sopen01g033280, Sopen01g033370, Sopen01g033540, Sopen01g033560, Sopen01g033760, Sopen01g033790, Sopen01g033830, Sopen01g033920, Sopen01g034120, Sopen01g034470, Sopen01g034620, Sopen01g034910, Sopen01g035500, Sopen01g035930, Sopen01g036200,
Sopen01g036400, Sopen01g036580, Sopen01g036840, Sopen01g037170, Sopen01g037520, Sopen01g037780, Sopen01g037890, Sopen01g038500, Sopen01g038820, Sopen01g038860, Sopen01g039160, Sopen01g039460, Sopen01g039630, Sopen01g040130, Sopen01g040240, Sopen01g040350, Sopen01g040420, Sopen01g040960, Sopen01g041560, Sopen01g041660, Sopen01g041960, Sopen01g042480, Sopen01g042740, Sopen01g043170, Sopen01g043210,
Sopen01g043350, Sopen01g043710, Sopen01g043840, Sopen01g044120, Sopen01g044200, Sopen01g044330, Sopen01g044730, Sopen01g044900, Sopen01g045580, Sopen01g045720, Sopen01g045800, Sopen01g045940, Sopen01g046570, Sopen01g046830, Sopen01g047370, Sopen01g047540, Sopen01g047550, Sopen01g047560, Sopen01g047650, Sopen01g047870, Sopen01g047900, Sopen01g048240, Sopen01g048460, Sopen01g048660, Sopen01g048770,
Sopen01g049130, Sopen01g049200, Sopen01g049210, Sopen01g049390, Sopen01g049630, Sopen01g050160, Sopen01g050620, Sopen01g050870, Sopen01g050930, Sopen01g051170, Sopen01g051180, Sopen01g051260, Sopen01g051270, Sopen01g051370, Sopen01g051530, Sopen01g051890, Sopen01g052060, Sopen01g052270, Sopen01g052530, Sopen01g052680, Sopen01g052840, Sopen01g052890, Sopen01g052980, Sopen01g053440, Sopen01g053490,
Sopen01g053500, Sopen01g053760, Sopen02g001180, Sopen02g001800, Sopen02g002220, Sopen02g002280, Sopen02g003180, Sopen02g003360, Sopen02g003720, Sopen02g003770, Sopen02g004710, Sopen02g004940, Sopen02g005710, Sopen02g005730, Sopen02g006190, Sopen02g006250, Sopen02g006420, Sopen02g006530, Sopen02g006730, Sopen02g007000, Sopen02g007010, Sopen02g008380, Sopen02g008870, Sopen02g009060, Sopen02g009080,
Sopen02g009440, Sopen02g009450, Sopen02g010230, Sopen02g010310, Sopen02g010680, Sopen02g010690, Sopen02g010820, Sopen02g010830, Sopen02g011120, Sopen02g012000, Sopen02g012140, Sopen02g012900, Sopen02g013140, Sopen02g013890, Sopen02g014160, Sopen02g014220, Sopen02g014250, Sopen02g014260, Sopen02g015060, Sopen02g015210, Sopen02g015290, Sopen02g015360, Sopen02g015870, Sopen02g015880, Sopen02g016410,
Sopen02g016790, Sopen02g017140, Sopen02g018250, Sopen02g018260, Sopen02g018470, Sopen02g018550, Sopen02g018870, Sopen02g019270, Sopen02g019510, Sopen02g019520, Sopen02g020150, Sopen02g020240, Sopen02g020250, Sopen02g020850, Sopen02g020860, Sopen02g021090, Sopen02g021110, Sopen02g021290, Sopen02g022490, Sopen02g022990, Sopen02g023000, Sopen02g023190, Sopen02g023250, Sopen02g023310, Sopen02g023820,
Sopen02g023950, Sopen02g024430, Sopen02g024600, Sopen02g024700, Sopen02g024710, Sopen02g024850, Sopen02g024880, Sopen02g025340, Sopen02g025530, Sopen02g025590, Sopen02g025970, Sopen02g026050, Sopen02g026080, Sopen02g026380, Sopen02g026670, Sopen02g027110, Sopen02g027180, Sopen02g027830, Sopen02g029130, Sopen02g029250, Sopen02g029890, Sopen02g030180, Sopen02g030280, Sopen02g030610, Sopen02g030870,
Sopen02g030980, Sopen02g031260, Sopen02g031570, Sopen02g032010, Sopen02g032180, Sopen02g032640, Sopen02g033290, Sopen02g033340, Sopen02g033890, Sopen02g034360, Sopen02g034860, Sopen02g035420, Sopen02g035550, Sopen02g035610, Sopen02g035830, Sopen02g036030, Sopen02g036170, Sopen02g036320, Sopen02g036400, Sopen02g036460, Sopen02g036470, Sopen02g037640, Sopen02g037680, Sopen02g037780, Sopen02g038050,
Sopen02g038490, Sopen02g038620, Sopen02g038810, Sopen03g001100, Sopen03g001790, Sopen03g002680, Sopen03g002770, Sopen03g002810, Sopen03g003210, Sopen03g003330, Sopen03g003770, Sopen03g004650, Sopen03g004750, Sopen03g004820, Sopen03g005060, Sopen03g005430, Sopen03g005470, Sopen03g005590, Sopen03g005700, Sopen03g006520, Sopen03g006810, Sopen03g007350, Sopen03g007390, Sopen03g007830, Sopen03g008080,
Sopen03g008210, Sopen03g008960, Sopen03g009360, Sopen03g010130, Sopen03g010390, Sopen03g010400, Sopen03g010840, Sopen03g011350, Sopen03g011700, Sopen03g012060, Sopen03g013020, Sopen03g013300, Sopen03g013680, Sopen03g015210, Sopen03g015220, Sopen03g016610, Sopen03g016890, Sopen03g016940, Sopen03g017830, Sopen03g018210, Sopen03g018790, Sopen03g018800, Sopen03g019460, Sopen03g020190, Sopen03g020430,
Sopen03g020470, Sopen03g021590, Sopen03g021620, Sopen03g021640, Sopen03g021690, Sopen03g021700, Sopen03g022230, Sopen03g022420, Sopen03g023290, Sopen03g023300, Sopen03g024180, Sopen03g024200, Sopen03g024870, Sopen03g025320, Sopen03g025470, Sopen03g025620, Sopen03g026040, Sopen03g026170, Sopen03g026390, Sopen03g026790, Sopen03g028640, Sopen03g029300, Sopen03g029480, Sopen03g029570, Sopen03g030250,
Sopen03g030390, Sopen03g030560, Sopen03g030750, Sopen03g031180, Sopen03g031630, Sopen03g032180, Sopen03g032380, Sopen03g033000, Sopen03g033230, Sopen03g033250, Sopen03g033420, Sopen03g033470, Sopen03g034080, Sopen03g034090, Sopen03g034270, Sopen03g034660, Sopen03g034670, Sopen03g035480, Sopen03g035920, Sopen03g035940, Sopen03g036030, Sopen03g036180, Sopen03g036570, Sopen03g036690, Sopen03g036750,
Sopen03g036770, Sopen03g036960, Sopen03g037570, Sopen03g037720, Sopen03g038180, Sopen03g038350, Sopen03g038680, Sopen03g038710, Sopen03g038720, Sopen03g039050, Sopen03g039690, Sopen03g040280, Sopen03g040570, Sopen03g040830, Sopen03g040840, Sopen03g041400, Sopen03g041420, Sopen03g041480, Sopen03g041500, Sopen03g041780, Sopen04g001370, Sopen04g002500, Sopen04g003350, Sopen04g004110, Sopen04g004440,
Sopen04g004960, Sopen04g006180, Sopen04g006270, Sopen04g006280, Sopen04g007170, Sopen04g007420, Sopen04g007740, Sopen04g007830, Sopen04g007930, Sopen04g008090, Sopen04g008320, Sopen04g010240, Sopen04g012090, Sopen04g012340, Sopen04g012610, Sopen04g013140, Sopen04g013960, Sopen04g014400, Sopen04g014740, Sopen04g014860, Sopen04g014920, Sopen04g015170, Sopen04g015630, Sopen04g016250, Sopen04g016380,
Sopen04g016580, Sopen04g017030, Sopen04g017730, Sopen04g018010, Sopen04g018150, Sopen04g018430, Sopen04g018510, Sopen04g018660, Sopen04g019820, Sopen04g019880, Sopen04g020130, Sopen04g020190, Sopen04g020280, Sopen04g021240, Sopen04g021970, Sopen04g022010, Sopen04g022030, Sopen04g022220, Sopen04g023050, Sopen04g023070, Sopen04g023480, Sopen04g023990, Sopen04g024170, Sopen04g024380, Sopen04g024510,
Sopen04g024690, Sopen04g024790, Sopen04g025320, Sopen04g025370, Sopen04g025880, Sopen04g026930, Sopen04g027960, Sopen04g027980, Sopen04g028990, Sopen04g029390, Sopen04g029840, Sopen04g030400, Sopen04g030450, Sopen04g030820, Sopen04g030990, Sopen04g031180, Sopen04g031230, Sopen04g031620, Sopen04g032550, Sopen04g033340, Sopen04g033620, Sopen04g033720, Sopen04g034400, Sopen04g034410, Sopen04g035090,
Sopen04g035440, Sopen04g035650, Sopen04g035910, Sopen04g036080, Sopen04g036220, Sopen04g036430, Sopen04g036450, Sopen05g001990, Sopen05g002260, Sopen05g002350, Sopen05g002640, Sopen05g003810, Sopen05g004360, Sopen05g004450, Sopen05g004870, Sopen05g005240, Sopen05g005420, Sopen05g006870, Sopen05g007040, Sopen05g007110, Sopen05g007180, Sopen05g007540, Sopen05g008030, Sopen05g008310, Sopen05g008560,
Sopen05g009280, Sopen05g009350, Sopen05g009420, Sopen05g009960, Sopen05g010870, Sopen05g010990, Sopen05g011280, Sopen05g011630, Sopen05g011940, Sopen05g012640, Sopen05g013000, Sopen05g013010, Sopen05g013390, Sopen05g013400, Sopen05g013840, Sopen05g014080, Sopen05g014430, Sopen05g014830, Sopen05g014870, Sopen05g014880, Sopen05g015170, Sopen05g015380, Sopen05g015600, Sopen05g015910, Sopen05g016310,
Sopen05g016440, Sopen05g016890, Sopen05g017160, Sopen05g019340, Sopen05g019760, Sopen05g020510, Sopen05g021850, Sopen05g022120, Sopen05g023360, Sopen05g023870, Sopen05g024870, Sopen05g025080, Sopen05g025440, Sopen05g025500, Sopen05g025830, Sopen05g025850, Sopen05g026360, Sopen05g026370, Sopen05g026730, Sopen05g027100, Sopen05g028240, Sopen05g029250, Sopen05g030950, Sopen05g031010, Sopen05g031130,
Sopen05g031160, Sopen05g031180, Sopen05g031390, Sopen05g031470, Sopen05g032030, Sopen05g032650, Sopen05g033200, Sopen05g033990, Sopen06g001440, Sopen06g001590, Sopen06g002210, Sopen06g002260, Sopen06g002760, Sopen06g002890, Sopen06g003070, Sopen06g004110, Sopen06g004260, Sopen06g004280, Sopen06g004410, Sopen06g004600, Sopen06g004880, Sopen06g006800, Sopen06g006940, Sopen06g006970, Sopen06g007080,
Sopen06g007670, Sopen06g007770, Sopen06g008260, Sopen06g009160, Sopen06g009340, Sopen06g009450, Sopen06g009920, Sopen06g010400, Sopen06g010720, Sopen06g011320, Sopen06g011430, Sopen06g011680, Sopen06g011820, Sopen06g012400, Sopen06g012520, Sopen06g013250, Sopen06g014080, Sopen06g014810, Sopen06g014900, Sopen06g015060, Sopen06g015280, Sopen06g015490, Sopen06g015850, Sopen06g016000, Sopen06g016430,
Sopen06g016450, Sopen06g016750, Sopen06g018660, Sopen06g018810, Sopen06g018910, Sopen06g018950, Sopen06g018970, Sopen06g019160, Sopen06g020000, Sopen06g020430, Sopen06g021490, Sopen06g021590, Sopen06g022290, Sopen06g022500, Sopen06g022650, Sopen06g023430, Sopen06g023960, Sopen06g024260, Sopen06g024350, Sopen06g024450, Sopen06g024580, Sopen06g024670, Sopen06g024750, Sopen06g024770, Sopen06g024900,
Sopen06g025050, Sopen06g025240, Sopen06g026380, Sopen06g026650, Sopen06g027120, Sopen06g027260, Sopen06g027270, Sopen06g027430, Sopen06g027530, Sopen06g027620, Sopen06g027920, Sopen06g028030, Sopen06g028040, Sopen06g028210, Sopen06g028370, Sopen06g028440, Sopen06g028510, Sopen06g028690, Sopen06g028820, Sopen06g029120, Sopen06g029170, Sopen06g029530, Sopen06g030340, Sopen06g030560, Sopen06g030610,
Sopen06g030640, Sopen06g031090, Sopen06g031230, Sopen06g031510, Sopen06g031730, Sopen06g032050, Sopen06g032350, Sopen06g032360, Sopen06g032380, Sopen06g032400, Sopen06g032540, Sopen06g032690, Sopen06g032700, Sopen06g032730, Sopen06g032800, Sopen06g033180, Sopen06g033270, Sopen06g033330, Sopen06g033430, Sopen06g034370, Sopen06g034670, Sopen06g035190, Sopen06g035280, Sopen07g001090, Sopen07g002380,
Sopen07g003190, Sopen07g003540, Sopen07g003560, Sopen07g003650, Sopen07g004330, Sopen07g004490, Sopen07g004500, Sopen07g004720, Sopen07g004740, Sopen07g005220, Sopen07g005350, Sopen07g005690, Sopen07g005780, Sopen07g005890, Sopen07g005910, Sopen07g006300, Sopen07g006320, Sopen07g006450, Sopen07g006460, Sopen07g006630, Sopen07g006850, Sopen07g007260, Sopen07g007310, Sopen07g007860, Sopen07g007980,
Sopen07g008770, Sopen07g009290, Sopen07g009380, Sopen07g009390, Sopen07g009450, Sopen07g009840, Sopen07g009910, Sopen07g010160, Sopen07g010220, Sopen07g010410, Sopen07g011190, Sopen07g011730, Sopen07g011770, Sopen07g012510, Sopen07g013940, Sopen07g014300, Sopen07g014360, Sopen07g014370, Sopen07g015840, Sopen07g016320, Sopen07g017720, Sopen07g018010, Sopen07g018410, Sopen07g018800, Sopen07g019460,
Sopen07g019690, Sopen07g020410, Sopen07g020490, Sopen07g020780, Sopen07g021830, Sopen07g022060, Sopen07g022080, Sopen07g022320, Sopen07g022670, Sopen07g022840, Sopen07g023120, Sopen07g023690, Sopen07g023900, Sopen07g024000, Sopen07g024240, Sopen07g024290, Sopen07g024850, Sopen07g024960, Sopen07g025000, Sopen07g025200, Sopen07g025280, Sopen07g025350, Sopen07g025380, Sopen07g025390, Sopen07g025480,
Sopen07g025550, Sopen07g025580, Sopen07g026690, Sopen07g027410, Sopen07g027450, Sopen07g027650, Sopen07g027700, Sopen07g027880, Sopen07g028230, Sopen07g028590, Sopen07g028610, Sopen07g028630, Sopen07g028680, Sopen07g028910, Sopen07g029200, Sopen07g029800, Sopen07g029840, Sopen07g030090, Sopen07g030100, Sopen07g030160, Sopen07g031240, Sopen07g031650, Sopen07g031730, Sopen07g032000, Sopen07g032300,
Sopen07g032410, Sopen07g032550, Sopen07g033110, Sopen07g033240, Sopen07g033480, Sopen07g033620, Sopen07g033680, Sopen07g034210, Sopen07g034660, Sopen08g001020, Sopen08g001290, Sopen08g001650, Sopen08g001830, Sopen08g002110, Sopen08g002220, Sopen08g002660, Sopen08g002700, Sopen08g002860, Sopen08g003150, Sopen08g003810, Sopen08g006120, Sopen08g006670, Sopen08g007330, Sopen08g007400, Sopen08g007750,
Sopen08g008110, Sopen08g008120, Sopen08g008210, Sopen08g009610, Sopen08g010280, Sopen08g011400, Sopen08g011520, Sopen08g012890, Sopen08g013720, Sopen08g014490, Sopen08g014600, Sopen08g015400, Sopen08g016800, Sopen08g017540, Sopen08g017560, Sopen08g017730, Sopen08g017860, Sopen08g018050, Sopen08g018820, Sopen08g019020, Sopen08g019620, Sopen08g019710, Sopen08g020730, Sopen08g021090, Sopen08g021280,
Sopen08g021480, Sopen08g021650, Sopen08g021780, Sopen08g021830, Sopen08g022520, Sopen08g022530, Sopen08g022570, Sopen08g022920, Sopen08g023800, Sopen08g023820, Sopen08g024240, Sopen08g024530, Sopen08g024570, Sopen08g024580, Sopen08g024730, Sopen08g024950, Sopen08g025250, Sopen08g025270, Sopen08g025540, Sopen08g025690, Sopen08g025940, Sopen08g026010, Sopen08g026280, Sopen08g026570, Sopen08g027640,
Sopen08g028400, Sopen08g028780, Sopen08g028990, Sopen08g029250, Sopen08g029280, Sopen08g029940, Sopen08g030010, Sopen08g030410, Sopen08g030490, Sopen08g031060, Sopen08g031260, Sopen08g031470, Sopen09g001110, Sopen09g002080, Sopen09g002500, Sopen09g002670, Sopen09g002790, Sopen09g002960, Sopen09g003040, Sopen09g003800, Sopen09g004130, Sopen09g005270, Sopen09g005490, Sopen09g005840, Sopen09g005990,
Sopen09g006910, Sopen09g007290, Sopen09g007310, Sopen09g007500, Sopen09g007700, Sopen09g007740, Sopen09g007760, Sopen09g008200, Sopen09g008580, Sopen09g008650, Sopen09g008750, Sopen09g010040, Sopen09g010400, Sopen09g010650, Sopen09g010960, Sopen09g012030, Sopen09g012190, Sopen09g012500, Sopen09g013340, Sopen09g013700, Sopen09g013880, Sopen09g014290, Sopen09g014790, Sopen09g015070, Sopen09g015470,
Sopen09g015890, Sopen09g015940, Sopen09g016920, Sopen09g017690, Sopen09g019170, Sopen09g020510, Sopen09g020670, Sopen09g020800, Sopen09g022330, Sopen09g022800, Sopen09g022810, Sopen09g023170, Sopen09g023710, Sopen09g024920, Sopen09g025550, Sopen09g026360, Sopen09g027450, Sopen09g027460, Sopen09g027650, Sopen09g027950, Sopen09g028070, Sopen09g028710, Sopen09g029210, Sopen09g029430, Sopen09g029600,
Sopen09g030030, Sopen09g030060, Sopen09g030210, Sopen09g030310, Sopen09g030360, Sopen09g030670, Sopen09g030880, Sopen09g030890, Sopen09g031420, Sopen09g031550, Sopen09g031560, Sopen09g032210, Sopen09g032470, Sopen09g032590, Sopen09g032850, Sopen09g033320, Sopen09g034010, Sopen09g034210, Sopen09g034590, Sopen09g036060, Sopen09g036070, Sopen10g001460, Sopen10g001940, Sopen10g002190, Sopen10g002490,
Sopen10g002690, Sopen10g003580, Sopen10g003830, Sopen10g004040, Sopen10g004340, Sopen10g004600, Sopen10g004650, Sopen10g004800, Sopen10g006010, Sopen10g006620, Sopen10g006660, Sopen10g007100, Sopen10g007710, Sopen10g007730, Sopen10g008410, Sopen10g009040, Sopen10g009050, Sopen10g009070, Sopen10g009080, Sopen10g011540, Sopen10g011900, Sopen10g011960, Sopen10g012500, Sopen10g012670, Sopen10g013070,
Sopen10g013380, Sopen10g013450, Sopen10g013540, Sopen10g013890, Sopen10g015700, Sopen10g015710, Sopen10g015960, Sopen10g016040, Sopen10g017220, Sopen10g017330, Sopen10g017450, Sopen10g017560, Sopen10g017690, Sopen10g017740, Sopen10g017800, Sopen10g018000, Sopen10g019820, Sopen10g020140, Sopen10g020310, Sopen10g020800, Sopen10g020970, Sopen10g021250, Sopen10g021270, Sopen10g022340, Sopen10g022610,
Sopen10g023280, Sopen10g023490, Sopen10g023680, Sopen10g023790, Sopen10g023800, Sopen10g024950, Sopen10g025310, Sopen10g025530, Sopen10g025650, Sopen10g026950, Sopen10g027320, Sopen10g027330, Sopen10g027420, Sopen10g028330, Sopen10g028720, Sopen10g028820, Sopen10g028910, Sopen10g029390, Sopen10g029400, Sopen10g029810, Sopen10g030210, Sopen10g031150, Sopen10g031300, Sopen10g031680, Sopen10g031840,
Sopen10g032080, Sopen10g032410, Sopen10g033280, Sopen10g033330, Sopen10g033400, Sopen10g034040, Sopen10g034090, Sopen10g034430, Sopen10g034890, Sopen10g035130, Sopen11g001180, Sopen11g001240, Sopen11g001290, Sopen11g002040, Sopen11g002060, Sopen11g002820, Sopen11g004930, Sopen11g005410, Sopen11g006000, Sopen11g006500, Sopen11g006520, Sopen11g006540, Sopen11g006550, Sopen11g006840, Sopen11g007570,
Sopen11g007750, Sopen11g008680, Sopen11g008780, Sopen11g008950, Sopen11g009070, Sopen11g009420, Sopen11g009520, Sopen11g010510, Sopen11g010580, Sopen11g011380, Sopen11g012690, Sopen11g013910, Sopen11g014340, Sopen11g014530, Sopen11g016350, Sopen11g017540, Sopen11g017620, Sopen11g018450, Sopen11g019660, Sopen11g020120, Sopen11g020630, Sopen11g020730, Sopen11g020990, Sopen11g022150, Sopen11g022170,
Sopen11g022590, Sopen11g022910, Sopen11g023470, Sopen11g024370, Sopen11g025250, Sopen11g025580, Sopen11g025620, Sopen11g025710, Sopen11g025820, Sopen11g025860, Sopen11g026070, Sopen11g026410, Sopen11g027440, Sopen11g027640, Sopen11g028300, Sopen11g028960, Sopen11g029150, Sopen11g029330, Sopen11g029970, Sopen11g030870, Sopen12g001160, Sopen12g001540, Sopen12g001710, Sopen12g002060, Sopen12g002100,
Sopen12g002520, Sopen12g002700, Sopen12g002730, Sopen12g003080, Sopen12g003180, Sopen12g003240, Sopen12g003770, Sopen12g004220, Sopen12g004500, Sopen12g005120, Sopen12g005780, Sopen12g006090, Sopen12g006470, Sopen12g006540, Sopen12g007230, Sopen12g007270, Sopen12g007770, Sopen12g007860, Sopen12g009180, Sopen12g009640, Sopen12g011190, Sopen12g011220, Sopen12g011590, Sopen12g012050, Sopen12g012240,
Sopen12g013120, Sopen12g014050, Sopen12g015730, Sopen12g015760, Sopen12g016520, Sopen12g016560, Sopen12g016680, Sopen12g016980, Sopen12g017110, Sopen12g017330, Sopen12g019730, Sopen12g020070, Sopen12g020210, Sopen12g020840, Sopen12g021050, Sopen12g021200, Sopen12g021530, Sopen12g022330, Sopen12g022410, Sopen12g022520, Sopen12g022900, Sopen12g022990, Sopen12g023170, Sopen12g023670, Sopen12g024580,
Sopen12g025230, Sopen12g025300, Sopen12g025670, Sopen12g025700, Sopen12g025780, Sopen12g025960, Sopen12g026130, Sopen12g026150, Sopen12g026280, Sopen12g026460, Sopen12g026610, Sopen12g026750, Sopen12g027240, Sopen12g027320, Sopen12g027790, Sopen12g029310, Sopen12g029390, Sopen12g029420, Sopen12g030100, Sopen12g030450, Sopen12g030620, Sopen12g031000, Sopen12g031310, Sopen12g031490, Sopen12g032070,
Sopen12g032080, Sopen12g032350, Sopen12g032510, Sopen12g032580, Sopen12g032650, Sopen12g033580, Sopen12g033670, Sopen12g033940, Sopen12g034670
